A KEGG organism pathway
Organism: Pantoea phytostimulans (Prokaryotes > Bacteria > Enterobacteria > Pantoea)
Projected from a reference pathway through KEGG orthologs, so not all of it need apply to this organism.
Only part of this genome's gene assignments is listed here.

Reactions
D-Mannose 6-phosphate <=> D-Mannose 1-phosphate (R01818, EC 5.4.2.8). Catalysed by phosphomannomutase: cpsG (ACF2G4_07855).
GDP-mannose => GDP-4-dehydro-6-deoxy-D-mannose. GDP-mannose <=> GDP-4-dehydro-6-deoxy-D-mannose + H2O (R00888, EC 4.2.1.47). Catalysed by GDPmannose 4,6-dehydratase: gmd (ACF2G4_07850).
D-Fructose => D-Fructose 6-phosphate. ATP + D-Fructose <=> ADP + D-Fructose 6-phosphate (R00760, EC 2.7.1.4). Catalysed by fructokinase: mak (ACF2G4_00350).
D-Fructose 1,6-bisphosphate => D-Fructose 6-phosphate. D-Fructose 1,6-bisphosphate + H2O <=> D-Fructose 6-phosphate + Orthophosphate (R00762, EC 3.1.3.11). Catalysed by fructose-1,6-bisphosphatase II: glpX (ACF2G4_13890); fructose-1,6-bisphosphatase I: fbp (ACF2G4_11935).
D-Fructose 1,6-bisphosphate <=> D-Glyceraldehyde 3-phosphate. D-Fructose 1,6-bisphosphate <=> Glycerone phosphate + D-Glyceraldehyde 3-phosphate (R01068, EC 4.1.2.13). Catalysed by fructose-bisphosphate aldolase, class I: fbaB (ACF2G4_08040).
D-Glyceraldehyde 3-phosphate <=> Glycerone phosphate (R01015, EC 5.3.1.1). Catalysed by triosephosphate isomerase (TIM): ACF2G4_10760.
D-Fructose 1-phosphate <=> Glycerone phosphate + D-Glyceraldehyde (R02568, EC 4.1.2.13). Catalysed by fructose-bisphosphate aldolase, class I: fbaB.
D-Fructose 1-phosphate => D-Fructose 1,6-bisphosphate. ATP + D-Fructose 1-phosphate <=> ADP + D-Fructose 1,6-bisphosphate (R13203, EC 2.7.1.56). Catalysed by 1-phosphofructokinase: fruK (ACF2G4_08215).
D-Fructose => D-Fructose 1-phosphate. Protein N(pi)-phospho-L-histidine + D-Fructose <=> Protein histidine + D-Fructose 1-phosphate (R03232, EC 2.7.1.202). Catalysed by fructose PTS system EIIA component: ACF2G4_11490.
D-Mannose => D-Mannose 6-phosphate. Protein N(pi)-phospho-L-histidine + D-Mannose <=> Protein histidine + D-Mannose 6-phosphate (R02630, EC 2.7.1.191). Catalysed by mannose PTS system EIIAB component: manX (ACF2G4_06385).
L-Rhamnose <=> L-Rhamnulose (R02437, EC 5.3.1.14). Catalysed by L-rhamnose isomerase: ACF2G4_05410.
L-Rhamnulose => L-Rhamnulose 1-phosphate. ATP + L-Rhamnulose <=> ADP + L-Rhamnulose 1-phosphate (R03014, EC 2.7.1.5). Catalysed by rhamnulokinase: rhaB (ACF2G4_05415).
L-Rhamnulose 1-phosphate => (S)-Lactaldehyde + Glycerone phosphate. L-Rhamnulose 1-phosphate <=> Glycerone phosphate + (S)-Lactaldehyde (R02263, EC 4.1.2.19). Catalysed by rhamnulose-1-phosphate aldolase: rhaD (ACF2G4_05405).
L-Rhamnonate => 2-Dehydro-3-deoxy-L-rhamnonate. L-Rhamnonate <=> 2-Dehydro-3-deoxy-L-rhamnonate + H2O (R03774, EC 4.2.1.90). Catalysed by L-rhamnonate dehydratase: rhmD (ACF2G4_17160).
2-Dehydro-3-deoxy-L-rhamnonate => (S)-Lactaldehyde. 2-Dehydro-3-deoxy-L-rhamnonate <=> (S)-Lactaldehyde + Pyruvate (R02261, EC 4.1.2.53). Catalysed by 2-dehydro-3-deoxy-L-rhamnonate aldolase: yfaU (ACF2G4_17150).
D-Allose => D-Allose 6-phosphate. ATP + D-Allose <=> ADP + D-Allose 6-phosphate (R03576, EC 2.7.1.55). Catalysed by allose kinase: alsK (ACF2G4_09350).
D-Allose 6-phosphate <=> D-Allulose 6-phosphate (R09030, EC 5.3.1.6). Catalysed by ribose 5-phosphate isomerase B: rpiB (ACF2G4_10775).
D-Allulose 6-phosphate <=> D-Fructose 6-phosphate (R09031, EC 5.1.3.-). Catalysed by D-allulose-6-phosphate 3-epimerase: alsE (ACF2G4_09345), alsE (ACF2G4_14845).
D-Mannitol 1-phosphate <=> D-Fructose 6-phosphate. D-Mannitol 1-phosphate + NAD+ <=> D-Fructose 6-phosphate + NADH + H+ (R00758, EC 1.1.1.17). Catalysed by mannitol-1-phosphate 5-dehydrogenase: mtlD (ACF2G4_14895).
D-Mannitol 1-phosphate <=> Mannitol. D-Mannitol 1-phosphate + H2O <=> Mannitol + Orthophosphate (R02167, EC 3.1.3.22). Catalysed by mannitol-1-/sugar-/sorbitol-6-/2-deoxyglucose-6-phosphatase: hxpB (ACF2G4_04115).

This pathway is Fructose and mannose metabolism - Pantoea phytostimulans.
KEGG pathway pphi00051
Class: Metabolism > Carbohydrate metabolism

Modules complete in this genome
GDP-Man biosynthesis, Fru-6P => GDP-Man (M01000)
GDP-6-deoxy-Tal biosynthesis, GDP-Man => GDP-6-deoxy-Tal (M01019)
